Enterobacter hormaechei subsp. xiangfangensis Pb204

Carbohydrate-active enzymes of this genome, by CAZy family (locus or protein name [GenBank protein]).
Taxonomy ID: 1296536
Lineage: cellular organisms; Bacteria; Pseudomonadati; Pseudomonadota; Gammaproteobacteria; Enterobacterales; Enterobacteriaceae; Enterobacter; Enterobacter cloacae complex; Enterobacter hormaechei
Glycoside Hydrolases (GH) in 75 proteins; GlycosylTransferases (GT) in 45 proteins; Polysaccharide Lyases (PL) in 1 proteins; Carbohydrate Esterases (CE) in 5 proteins; Auxiliary Activitys (AA) in 1 proteins; Carbohydrate-Binding Modules (CBM) in 13 proteins

GH1 (6): DN066_16425 [AWV76901.1]; DN066_07340 [AWV75217.1]; DN066_00125 [AWV73909.1]; DN066_05815 [AWV74946.1]; DN066_05175 [AWV74830.1]; DN066_04885 [AWV74774.1]
GH2 (2): DN066_18665 (LacZ) [AWV77311.1]; DN066_07505 [AWV75247.1]
GH3 (3): DN066_14240 [AWV76495.1]; DN066_14910 [AWV76622.1]; DN066_08615 [AWV75448.1]
GH4 (4): DN066_14440 [AWV76532.1]; DN066_18915 [AWV77358.1]; DN066_07145 [AWV75180.1]; DN066_00260 [AWV73932.1]
GH5 (1): DN066_21265 [AWV77786.1]
GH8 (1): DN066_01600 [AWV74175.1]
GH13 (6): DN066_11770 [AWV76028.1]; DN066_12540 (TreY) [AWV76178.1]; DN066_09545 [AWV75624.1]; DN066_21515 (TreC) [AWV77832.1]; DN066_05025 [AWV74800.1]; DN066_01420 [AWV74149.1]
GH18 (1): DN066_14645 [AWV76570.1]
GH19 (1): DN066_18140 [AWV77216.1]
GH19+CBM73 (1): DN066_16065 [AWV76833.1]
GH20 (1): DN066_21495 [AWV77828.1]
GH23 (5): DN066_20775 [AWV77698.1]; DN066_16070 [AWV76834.1]; DN066_10910 [AWV75876.1]; DN066_04515 [AWV74705.1]; DN066_07005 [AWV75154.1]
GH23+CBM50+CBM50 (1): DN066_19575 [AWV77482.1]
GH24 (3): DN066_10485 [AWV75796.1]; DN066_10025 [AWV75711.1]; DN066_01665 (fragment) [AWV74187.1]
GH28 (1): DN066_12605 [AWV76190.1]
GH31 (4): DN066_16400 [AWV76896.1]; DN066_24170 [AWV78306.1]; DN066_14695 [AWV76580.1]; DN066_00720 [AWV74017.1]
GH32 (1): DN066_12455 [AWV76161.1]
GH36 (2): DN066_00865 [AWV74044.1]; DN066_03430 [AWV74509.1]
GH37 (2): DN066_10925 (TreA) [AWV75879.1]; DN066_01680 (TreF) [AWV74190.1]
GH38 (2): DN066_21545 [AWV77836.1]; DN066_16940 [AWV76998.1]
GH43 (1): DN066_20225 [AWV77594.1]
GH43+CBM91 (1): DN066_21415 [AWV77813.1]
GH63 (1): DN066_07485 [AWV75243.1]
GH65 (1): DN066_11795 [AWV76033.1]
GH73 (3): DN066_01430 [AWV78348.1]; DN066_15055 (FlgJ) [AWV76648.1]; DN066_06410 (FlgJ) [AWV75055.1]
GH77 (1): DN066_02100 [AWV74271.1]
GH88 (2): DN066_17015 [AWV78451.1]; DN066_04045 [AWV74627.1]
GH102 (1): DN066_05305 [AWV74853.1]
GH103 (1): DN066_05895 [AWV74962.1]
GH105 (1): DN066_09880 [AWV78401.1]
GH108 (1): DN066_11070 [AWV75907.1]
GH127 (1): DN066_01350 [AWV74135.1]
GH154 (2): DN066_17025 [AWV77012.1]; DN066_04035 [AWV74625.1]
GH186 (2): DN066_15210 (MdoG) [AWV76678.1]; DN066_12880 (MdoD) [AWV76243.1]
GHnc (2): DN066_22605 [AWV78026.1]; DN066_14965 [AWV76631.1]
GT1 (1): DN066_16445 [AWV76905.1]
GT2 (12): DN066_17980 [AWV77186.1]; DN066_24015 [AWV78276.1]; DN066_15205 [AWV76677.1]; DN066_23930 [AWV78259.1]; DN066_24005 [AWV78274.1]; DN066_10630 [AWV75825.1]; DN066_23975 [AWV78268.1]; DN066_08930 (WcaA) [AWV75509.1]; DN066_04405 (PgaC) [AWV74687.1]; DN066_08950 (WcaE) [AWV75513.1]; DN066_01800 [AWV74213.1]; DN066_01590 (BcsA) [AWV74173.1]
GT4 (9): DN066_23995 [AWV78272.1]; DN066_23935 [AWV78260.1]; DN066_24000 [AWV78273.1]; DN066_09055 [AWV75534.1]; DN066_09050 [AWV75533.1]; DN066_09005 (WcaL) [AWV75524.1]; DN066_09040 [AWV75531.1]; DN066_08975 (WcaI) [AWV75518.1]; DN066_09035 [AWV75530.1]
GT5 (1): DN066_02060 [AWV74263.1]
GT9 (3): DN066_23990 (RfaQ) [AWV78271.1]; DN066_23960 [AWV78265.1]; DN066_23965 [AWV78266.1]
GT17 (1): DN066_13390 [AWV76338.1]
GT19 (1): DN066_19725 [AWV77504.1]
GT20 (1): DN066_09760 [AWV75662.1]
GT26 (1): DN066_23810 [AWV78236.1]
GT28 (1): DN066_20325 (MurG) [AWV77612.1]
GT30 (1): DN066_24010 [AWV78275.1]
GT35 (2): DN066_02095 [AWV74270.1]; DN066_02065 [AWV74264.1]
GT51 (4): DN066_19905 (MrcB) [AWV77539.1]; DN066_03095 [AWV74447.1]; DN066_02195 [AWV74288.1]; DN066_07160 [AWV75183.1]
GT56 (1): DN066_23820 [AWV78238.1]
GT119 (2): DN066_20330 [AWV77613.1]; DN066_17355 [AWV77066.1]
GT120 (1): DN066_23815 [AWV78237.1]
GT121 (1): DN066_23980 [AWV78269.1]
GTnc (2): DN066_10050 [AWV75716.1]; DN066_08940 (WcaC) [AWV75511.1]
PL22 (1): DN066_05095 [AWV74814.1]
CE4+GH153 (1): DN066_04410 (PgaB) [AWV74688.1]
CE8 (1): DN066_16760 [AWV76968.1]
CE9 (2): DN066_17190 [AWV77043.1]; DN066_03455 (NagA) [AWV74514.1]
CE11 (1): DN066_20295 (LpxC) [AWV77606.1]
AA10+CBM73 (1): DN066_21490 [AWV77827.1]
CBM34+GH13 (1): DN066_19045 [AWV77382.1]
CBM48+GH13 (3): DN066_12535 (TreZ) [AWV76177.1]; DN066_12545 (GlgX) [AWV76179.1]; DN066_02050 [AWV74261.1]
CBM50 (4): DN066_10250 [AWV75752.1]; DN066_05570 [AWV74902.1]; DN066_04050 [AWV74628.1]; DN066_04950 [AWV74787.1]
CBMnc+GH13 (1): DN066_02045 [AWV74260.1]